One subsystem of Path2Models BMID000000141488, a genome-scale metabolic model of Brucella ovis (strain ATCC 25840 / 63/290 / NCTC 10512): 27 reactions and 22 genes.
The model assigns no subsystems; reactions are grouped by the KEGG pathway of their KEGG reaction, so a group may be only a fragment of its pathway. Arrows are two-way because the pipeline did not curate directions.

1. 5,10-Methylenetetrahydrofolate:dUMP C-methyltransferase, EC 2.1.1.45
   (6R)-5,10-methylenetetrahydrofolate + dUMP <=> dTMP + dihydrofolate(2-)  (intracellular)
   Genes: BOV_RS06700 [BOV_1355] or MetaCyc_GH2V_1354_MONOMER

2. 5,6,7,8-tetrahydrofolate:NAD+ oxidoreductase, EC 1.5.1.3
   H(+) + NADH(2-) + dihydrofolate(2-) <=> (6S)-5,6,7,8-tetrahydrofolate + NAD(+)  (intracellular)
   Genes: BOV_RS06695 [BOV_1354]

3. dihydrofolate:NAD+ oxidoreductase, EC 1.5.1.3
   H(+) + NADH(2-) + folate <=> dihydrofolate(2-) + NAD(+)  (intracellular)
   Genes: BOV_RS06695 [BOV_1354]

4. 5,6,7,8-tetrahydrofolate:NADP+ oxidoreductase, EC 1.5.1.3
   H(+) + dihydrofolate(2-) + NADPH <=> NADP(+) + (6S)-5,6,7,8-tetrahydrofolate  (intracellular)
   Genes: BOV_RS06695 [BOV_1354] or MetaCyc_GH2V_1353_MONOMER

5. dihydrofolate:NADP+ oxidoreductase, EC 1.5.1.3
   H(+) + NADPH + folate <=> dihydrofolate(2-) + NADP(+)  (intracellular)
   Genes: BOV_RS06695 [BOV_1354]

6. 5-methyltetrahydrofolate:NADP+ oxidoreductase, EC 1.5.1.20, 1.7.99.5
   H(+) + (6R)-5,10-methylenetetrahydrofolate + NADPH <=> 5-methyltetrahydrofolate(2-) + NADP(+)  (intracellular)
   Genes: metF [BOV_1406]

7. 5-Methyltetrahydrofolate:L-homocysteine S-methyltransferase, EC 2.1.1.13, 2.1.1.14
   L-methionine zwitterion + (6S)-5,6,7,8-tetrahydrofolate <=> homocysteine zwitterion + 5-methyltetrahydrofolate(2-)  (intracellular)
   Genes: metH [BOV_0182] or MetaCyc_GH2V_181_MONOMER

8. 5-methyltetrahydrofolate:NAD+ oxidoreductase, EC 1.5.1.20
   H(+) + NADH(2-) + (6R)-5,10-methylenetetrahydrofolate <=> 5-methyltetrahydrofolate(2-) + NAD(+)  (intracellular)
   Genes: metF [BOV_1406] or MetaCyc_GH2V_1405_MONOMER

9. 5-methyltetrahydrofolate:ferredoxin oxidoreductase, EC 1.5.7.1
   2 H(+) + 2 reduced ferredoxin + (6R)-5,10-methylenetetrahydrofolate <=> 2 oxidized ferredoxin + 5-methyltetrahydrofolate(2-)  (intracellular)
   Genes: metF [BOV_1406]

10. Trimethylsulfonium:tetrahydrofolate N-methyltransferase, EC 2.1.1.19
   H(+) + 5-methyltetrahydrofolate(2-) + dimethyl sulfide <=> trimethylsulfonium + (6S)-5,6,7,8-tetrahydrofolate  (intracellular)

11. 10-Formyltetrahydrofolate:5'-phosphoribosylglycinamide formyltransferase, EC 2.1.2.2
   H(+) + N(2)-formyl-N(1)-(5-phospho-D-ribosyl)glycinamide(2-) + (6S)-5,6,7,8-tetrahydrofolate <=> 10-formyltetrahydrofolate(2-) + N(1)-(5-phospho-D-ribosyl)glycinamide(1-)  (intracellular)
   Genes: purN [BOV_0700] or purH [BOV_1749] or MetaCyc_GH2V_698_MONOMER

12. 10-Formyltetrahydrofolate:5'-phosphoribosyl-5-amino-4-imidazolecarboxamide formyltransferase, EC 2.1.2.3
   10-formyltetrahydrofolate(2-) + 5-amino-1-(5-phospho-D-ribosyl)imidazole-4-carboxamide(2-) <=> 5-formamido-1-(5-phospho-D-ribosyl)imidazole-4-carboxamide(2-) + (6S)-5,6,7,8-tetrahydrofolate  (intracellular)
   Genes: purH [BOV_1749] or purN [BOV_0700] or MetaCyc_GH2V_1747_MONOMER

13. 5,10-Methylenetetrahydrofolate:glycine hydroxymethyltransferase, EC 2.1.2.1
   (6R)-5,10-methylenetetrahydrofolate + H2O + glycine <=> L-serine + (6S)-5,6,7,8-tetrahydrofolate  (intracellular)
   Genes: glyA [BOV_0758] or gcvT [BOV_A0681] or MetaCyc_GH2V_756_MONOMER

14. S-aminomethyldihydrolipoylprotein:(6S)-tetrahydrofolate aminomethyltransferase (ammonia-forming), EC 2.1.2.10
   NH4(+) + dihydrolipoylprotein + (6R)-5,10-methylenetetrahydrofolate <=> (6S)-5,6,7,8-tetrahydrofolate + S(8)-aminomethyldihydrolipoylprotein  (intracellular)
   Genes: gcvT [BOV_A0681] or glyA [BOV_0758]

15. 10-Formyltetrahydrofolate amidohydrolase, EC 3.5.1.10
   H2O + 10-formyltetrahydrofolate(2-) <=> H(+) + formate + (6S)-5,6,7,8-tetrahydrofolate  (intracellular)
   Genes: purU [BOV_A0852] or MetaCyc_GH2V_2946_MONOMER

16. Formate:tetrahydrofolate ligase (ADP-forming), EC 3.5.4.9, 6.3.4.3
   ATP + formate + (6S)-5,6,7,8-tetrahydrofolate <=> 10-formyltetrahydrofolate(2-) + ADP + phosphate  (intracellular)
   Genes: purN [BOV_0700] or purH [BOV_1749] or MetaCyc_GH2V_2825_MONOMER

17. 5,10-Methenyltetrahydrofolate 5-hydrolase (decyclizing), EC 3.5.4.9, 6.3.4.3
   H2O + (6R)-5,10-methenyltetrahydrofolate <=> H(+) + 10-formyltetrahydrofolate(2-)  (intracellular)
   Genes: folD [BOV_A0731] or MetaCyc_GH2V_2825_MONOMER

18. 10-Formyltetrahydrofolate:L-methionyl-tRNA N-formyltransferase, EC 2.1.2.9
   (6S)-5,6,7,8-tetrahydrofolate + N-formylmethionyl-tRNA(fMet) <=> 10-formyltetrahydrofolate(2-) + Met-tRNA(Met)  (intracellular)
   Genes: fmt [BOV_A0975]

19. R04326, EC 2.1.2.2
   H2O + N(1)-(5-phospho-D-ribosyl)glycinamide(1-) + (6R)-5,10-methenyltetrahydrofolate <=> 2 H(+) + N(2)-formyl-N(1)-(5-phospho-D-ribosyl)glycinamide(2-) + (6S)-5,6,7,8-tetrahydrofolate  (intracellular)
   Genes: purN [BOV_0700]

20. 5,6,7,8-tetrahydrofolate:NAD+ oxidoreductase, EC 1.5.1.3
   2 H(+) + 2 NADH(2-) + folate <=> (6S)-5,6,7,8-tetrahydrofolate + 2 NAD(+)  (intracellular)
   Genes: BOV_RS06695 [BOV_1354]

21. 5,10-methylenetetrahydrofolate:NAD+ oxidoreductase, EC 1.5.1.15, 1.5.1.5
   (6R)-5,10-methylenetetrahydrofolate + NAD(+) <=> NADH(2-) + (6R)-5,10-methenyltetrahydrofolate  (intracellular)
   Genes: folD [BOV_A0731] or MetaCyc_GH2V_2825_MONOMER

22. 5,10-methylenetetrahydrofolate:NADP+ oxidoreductase, EC 1.5.1.5
   (6R)-5,10-methylenetetrahydrofolate + NADP(+) <=> (6R)-5,10-methenyltetrahydrofolate + NADPH  (intracellular)
   Genes: folD [BOV_A0731] or MetaCyc_GH2V_2825_MONOMER

23. 5-Formyltetrahydrofolate cyclo-ligase (ADP-forming), EC 6.3.3.2
   H(+) + ATP + 5-Formyltetrahydrofolate <=> H(+) + (6R)-5,10-methenyltetrahydrofolate + ADP + phosphate  (intracellular)
   Genes: BOV_RS08180 [BOV_1666]

24. S-Aminomethyldihydrolipoylprotein:(6S)-tetrahydrofolate aminomethyltransferase (ammonia-forming), EC 2.1.2.10
   H2O + (6R)-5,10-methenyltetrahydrofolate <=> H(+) + 5-Formyltetrahydrofolate  (intracellular)
   Genes: gcvT [BOV_A0681]

25. 5,6,7,8-tetrahydrofolate:NADP+ oxidoreductase, EC 1.5.1.3
   2 H(+) + 2 NADPH + folate <=> 2 NADP(+) + (6S)-5,6,7,8-tetrahydrofolate  (intracellular)
   Genes: BOV_RS06695 [BOV_1354]

26. 5-Formiminotetrahydrofolate:L-glutamate N-formiminotransferase, EC 2.1.2.5, 4.3.1.4
   L-glutamate + 5-formimidoyltetrahydrofolate(2-) <=> N-formimidoyl-L-glutamate(1-) + (6S)-5,6,7,8-tetrahydrofolate  (intracellular)
   Genes: hutG [BOV_A0873]

27. 5,10-Methylenetetrahydrofolate:D-alanine 2-hydroxymethyltransferase, EC 2.1.2.7
   D-alanine zwitterion + (6R)-5,10-methylenetetrahydrofolate + H2O <=> 2-methylserine zwitterion + (6S)-5,6,7,8-tetrahydrofolate  (intracellular)
   Genes: glyA [BOV_0758] or gcvT [BOV_A0681]

Genes: purN, purH, MetaCyc_GH2V_698_MONOMER, MetaCyc_GH2V_1747_MONOMER, BOV_RS06700, MetaCyc_GH2V_1354_MONOMER, glyA, gcvT, MetaCyc_GH2V_756_MONOMER, metH, MetaCyc_GH2V_181_MONOMER, purU, MetaCyc_GH2V_2946_MONOMER, BOV_RS06695, MetaCyc_GH2V_1353_MONOMER, metF, MetaCyc_GH2V_1405_MONOMER, folD, MetaCyc_GH2V_2825_MONOMER, BOV_RS08180, fmt, hutG

Subsystem: One carbon pool by folate